Glycerol fermentation in Pseudocercospora fijiensis CIRAD86

Class: Polyol metabolism. Proteins placed by automatic annotation (unreviewed entries).

Sub-pathway: glycerone phosphate from glycerol (oxidative route)
Step 2 of 2: glycerone kinase (EC 2.7.1.29); triokinase (EC 2.7.1.28). Genes: MYCFIDRAFT_59700 (M3A3M3), MYCFIDRAFT_158677 (N1Q951)
  dihydroxyacetone + ATP = dihydroxyacetone phosphate + ADP + H(+) [RHEA:15773]
  D-glyceraldehyde + ATP = D-glyceraldehyde 3-phosphate + ADP + H(+) [RHEA:13941]
